L-proline degradation into L-glutamate in Mucilaginibacter conchicola

Class: Amino-acid degradation. Proteins placed by automatic annotation (unreviewed entries).

Sub-pathway: L-glutamate from L-proline
Step 2 of 2: L-glutamate gamma-semialdehyde dehydrogenase (EC 1.2.1.88). Genes: pruA (D0C36_06545, A0A372NYS4)
  L-glutamate 5-semialdehyde + NAD(+) + H2O = L-glutamate + NADH + 2 H(+) [RHEA:30235]
